Organism: Halopseudomonas nanhaiensis SCS 2-3, genome GCF_020025155.1 (Gammaproteobacteria); 8 of 37 orthologous groups of one pathway present.

- FlgN, Flagellar biosynthesis/type III secretory pathway chaperone FlgN (COG3418): KEM63_RS11610 (WP_223651813.1, 153 aa)
- MltE, Lytic murein transglycosylase or regulatory protein (may contain LysM/invasin domain), includes type III secretion system proteins IagB/IpgF/YsaH (COG0741): KEM63_RS09200 (WP_223650918.1, 647 aa), KEM63_RS12090 (WP_223655875.1, 177 aa)
- SctG, Type III secretion system pilotin YscW/InvH/MxiM, SctG/YbaY family (COG3126): KEM63_RS15800 (WP_223653323.1, 445 aa)
- SctL, Flagellar biosynthesis/Type III secretion system stator protein FliH/YscL/OrgB/HrpE, SctL family (COG1317): KEM63_RS04585 (WP_223655021.1, 258 aa)
- SctN, Flagellar biosynthesis/Type III secretion system ATPase FliI/YscN/InvC/EscN, SctN family (COG1157): KEM63_RS04590 (WP_223655022.1, 450 aa)
- SctQ, Flagellar biosynthesis/Type III secretion system protein FliN/YscQ/SpaO/HrcQ, SctQ family (COG1886): KEM63_RS04630 (WP_223655030.1, 155 aa)
- YlqH, Type III secretion system substrate exporter, FlhB-like (COG2257): KEM63_RS05350 (WP_223655167.1, 94 aa)
- YopM, Type III secretion system effector YopM, contains leucine-rich repeats (COG4886): KEM63_RS00855 (WP_223654062.1, 339 aa)
Not found in this genome: LcrH (COG6021), LcrQ (COG6030), SctA (COG6009), SctB (COG6010), SctD (COG6011), SctE (COG5613), SctF (COG6012), SctI (COG6013), SctJ (COG4669), SctK (COG6014), SctO (COG6015), SctP (COG6016), SctR (COG4790), SctS (COG4794), SctT (COG4791), SctU (COG4792), SctV (COG4789), SctW (COG6017), SycN (COG6023), TyeA (COG6024), YopE (COG6025), YopH (COG5599), YopP (COG6026), YopR (COG6028), YopT (COG6029), YscB (COG6020), YscE (COG6019), YscG (COG6018), YscX (COG6022)

Pathway or system: Type III secretion system.
